A KEGG organism pathway
Organism: Natrinema thermotolerans (Prokaryotes > Archaea > Methanobacteriota > Natrinema)
Projected from a reference pathway through KEGG orthologs, so not all of it need apply to this organism.

Reactions:
  L-Asparaginyl-tRNA(Asn) => L-Aspartyl-tRNA(Asn). L-Asparaginyl-tRNA(Asn) + L-Glutamate + Orthophosphate + ADP <=> L-Aspartyl-tRNA(Asn) + L-Glutamine + ATP + H2O (R04212, EC 6.3.5.6). Catalysed by aspartyl-tRNA(Asn)/glutamyl-tRNA(Gln) amidotransferase subunit A: DVR14_01760; aspartyl-tRNA(Asn)/glutamyl-tRNA(Gln) amidotransferase subunit B: DVR14_05475; aspartyl-tRNA(Asn)/glutamyl-tRNA(Gln) amidotransferase subunit C: DVR14_01765.
  Glutaminyl-tRNA => L-Glutamyl-tRNA(Gln). Glutaminyl-tRNA + L-Glutamate + Orthophosphate + ADP <=> L-Glutamyl-tRNA(Gln) + L-Glutamine + ATP + H2O (R03905, EC 6.3.5.7). Catalysed by aspartyl-tRNA(Asn)/glutamyl-tRNA(Gln) amidotransferase subunit A: DVR14_01760; aspartyl-tRNA(Asn)/glutamyl-tRNA(Gln) amidotransferase subunit B: DVR14_05475; aspartyl-tRNA(Asn)/glutamyl-tRNA(Gln) amidotransferase subunit C: DVR14_01765.
  L-Glutamate => L-Glutamyl-tRNA(Glu). tRNA(Glu) + L-Glutamate + ATP <=> L-Glutamyl-tRNA(Glu) + Diphosphate + AMP (R05578, EC 6.1.1.17). Catalysed by glutamyl-tRNA synthetase: DVR14_17980.

Other genes on the map:
  DVR14_04030: tRNA-Ala [K14218]
  DVR14_07280: tRNA-Ala [K14218]
  DVR14_10550: tRNA-Ala [K14218]
  DVR14_12550: tRNA-Ala [K14218]
  DVR14_19330: tRNA-Ala [K14218]
  DVR14_23460: tRNA-Ala [K14218]
  DVR14_03210: tRNA-Arg [K14219]
  DVR14_03575: tRNA-Arg [K14219]
  DVR14_07335: tRNA-Arg [K14219]
  DVR14_08605: tRNA-Arg [K14219]
  DVR14_07310: tRNA-Asn [K14220]
  DVR14_08235: tRNA-Asp [K14221]
  DVR14_08240: tRNA-Asp [K14221]
  DVR14_10565: tRNA-Cys [K14222]
  DVR14_05370: tRNA-Gln [K14223]
  DVR14_09250: tRNA-Gln [K14223]
  DVR14_16855: tRNA-Glu [K14224]
  DVR14_17165: tRNA-Ala [K14224]
  DVR14_18085: tRNA-Glu [K14224]
  DVR14_20975: tRNA-Glu [K14224]
  DVR14_21295: tRNA-Ala [K14224]
  DVR14_22215: tRNA-Glu [K14224]
  DVR14_04015: tRNA-Gly [K14225]
  DVR14_07635: tRNA-Gly [K14225]
  DVR14_08930: tRNA-Gly [K14225]
  DVR14_13670: tRNA-Gly [K14225]
  DVR14_07115: tRNA-His [K14226]
  DVR14_07715: tRNA-Ile [K14227]
  DVR14_08025: tRNA-Leu [K14228]
  DVR14_15000: tRNA-Leu [K14228]
  DVR14_15320: tRNA-Leu [K14228]
  DVR14_17860: tRNA-Leu [K14228]
  DVR14_18830: tRNA-Leu [K14228]
  DVR14_21990: tRNA-Leu [K14228]
  DVR14_22965: tRNA-Leu [K14228]
  DVR14_02165: tRNA-Lys [K14229]
  DVR14_10570: tRNA-Lys [K14229]
  DVR14_05115: tRNA-Met [K14230]
  DVR14_07300: tRNA-Met [K14230]
  DVR14_18930: tRNA-Met [K14230]
  DVR14_07165: tRNA-Phe [K14231]
  DVR14_06080: tRNA-Pro [K14232]
  DVR14_08415: tRNA-Pro [K14232]
  DVR14_13865: tRNA-Pro [K14232]
  DVR14_02925: tRNA-Ser [K14233]
  DVR14_13035: tRNA-Ser [K14233]
  DVR14_17835: tRNA-Ser [K14233]
  DVR14_18270: tRNA-Ser [K14233]
  DVR14_21965: tRNA-Ser [K14233]
  DVR14_22400: tRNA-Ser [K14233]
  DVR14_03005: tRNA-Thr [K14234]
  DVR14_07610: tRNA-Thr [K14234]
  DVR14_14150: tRNA-Thr [K14234]
  DVR14_13400: tRNA-Tyr [K14236]
  DVR14_07175: tRNA-Val [K14237]
  DVR14_15040: tRNA-Val [K14237]
  DVR14_17470: tRNA-Val [K14237]
  DVR14_21600: tRNA-Val [K14237]

Name of this pathway: Aminoacyl-tRNA biosynthesis - Natrinema thermotolerans
KEGG pathway hjt00970
Class: Genetic Information Processing > Translation
